Cornified envelope formation - Dyella kyungheensis
KEGG pathway dky04382
Organism: Dyella kyungheensis (Prokaryotes > Bacteria > other Gammaproteobacteria > Dyella)
The steps and any description are KEGG's general ones. This genome's genes are matched to them by orthology.
Only part of this genome's gene assignments is listed here.
Class: Organismal Systems > Development and regeneration

Genes:
hpnI (ACN9MB_11530): ceramide glucosyltransferase [K00720; EC 2.4.1.80]
